Sulfur metabolism in Shewanella sp. (strain ANA-3)
Subsystem of Path2Models BMID000000141152, a genome-scale metabolic model of Shewanella sp. (strain ANA-3). It holds 13 reactions and 24 genes.
The model assigns no subsystems; reactions are grouped by the KEGG pathway of their KEGG reaction, so a group may be only a fragment of its pathway. Arrows are two-way because the pipeline did not curate directions.

1. O3-acetyl-L-serine:hydrogen-sulfide 2-amino-2-carboxyethyltransferase, EC 2.5.1.47, 2.5.1.49, 2.5.1.65, 4.2.99.8
   acetate + L-cysteine zwitterion ⇌ O-acetyl-L-serine zwitterion + hydrogen sulfide  (intracellular)
   Genes: Shewana3_1561 or Shewana3_3188 or MetaCyc_GJ9K_955_MONOMER or MetaCyc_GJ9K_1625_MONOMER or MetaCyc_GJ9K_3302_MONOMER

2. acetyl-CoA:L-serine O-acetyltransferase, EC 2.3.1.30
   CoA + O-acetyl-L-serine zwitterion ⇌ acetyl-CoA(4-) + L-serine  (intracellular)
   Genes: Shewana3_2282 or MetaCyc_GJ9K_2375_MONOMER

3. O4-succinyl-L-homoserine:hydrogen sulfide S-(3-amino-3-carboxypropyl)transferase, EC 2.5.1.-, 2.5.1.48, 4.2.99.9
   O-succinyl-L-homoserinate(1-) + hydrogen sulfide ⇌ homocysteine zwitterion + succinate(2-)  (intracellular)
   Genes: Shewana3_3614

4. hydrogen-sulfide:NADP+ oxidoreductase, EC 1.8.1.2, 1.8.2.2
   3 H2O + 3 NADP(+) + hydrogen sulfide ⇌ 3 H(+) + 3 NADPH + HSO(3)(-)  (intracellular)
   Genes: Shewana3_0855 or Shewana3_0856 or MetaCyc_GJ9K_881_MONOMER or MetaCyc_GJ9K_882_MONOMER

5. adenosine 3',5'-bisphosphate,sulfite:oxidized-thioredoxin oxidoreductase (3'-phosphoadenosine-5'-phosphosulfate -forming), EC 1.8.4.8
   H(+) + thioredoxin disulfide + adenosine 3',5'-bisphosphate + HSO(3)(-) ⇌ thioredoxin + 3'-phosphoadenosine-5'-phosphosulfate  (intracellular)
   Genes: Shewana3_0857 or MetaCyc_GJ9K_4492_MONOMER or MetaCyc_GJ9K_883_MONOMER

6. ATP:adenylylsulfate 3'-phosphotransferase, EC 2.7.1.25
   H(+) + 3'-phosphoadenosine-5'-phosphosulfate + ADP ⇌ adenosine 5'-phosphosulfate + ATP  (intracellular)
   Genes: Shewana3_0866 or Shewana3_0170 or Shewana3_2791 or MetaCyc_GJ9K_892_MONOMER

7. ATP:sulfate adenylyltransferase, EC 2.7.7.4
   H(+) + ATP + sulfate ⇌ diphosphate(3-) + adenosine 5'-phosphosulfate  (intracellular)
   Genes: Shewana3_0863 or Shewana3_0864 or MetaCyc_GJ9K_889_MONOMER or MetaCyc_GJ9K_890_MONOMER

8. 3'-Phospho-5'-adenylyl sulfate 3'-phosphohydrolase, EC 3.1.3.7
   H2O + 3'-phosphoadenosine-5'-phosphosulfate ⇌ adenosine 5'-phosphosulfate + phosphate  (intracellular)
   Genes: Shewana3_0170 or Shewana3_2791 or Shewana3_0866

9. ADP:sulfate adenylyltransferase, EC 2.7.7.5
   H(+) + sulfate + ADP ⇌ adenosine 5'-phosphosulfate + phosphate  (intracellular)
   Genes: Shewana3_0863 or Shewana3_0864

10. Adenylylsulfate sulfohydrolase, EC 3.6.2.1
   H2O + adenosine 5'-phosphosulfate ⇌ 2 H(+) + AMP + sulfate  (intracellular)
   Genes: Shewana3_0863 or Shewana3_0864

11. Hydrogen-sulfide:ferredoxin oxidoreductase, EC 1.8.7.1
   8 H(+) + 3 reduced ferredoxin + HSO(3)(-) ⇌ 3 oxidized ferredoxin + 3 H2O + hydrogen sulfide  (intracellular)
   Genes: Shewana3_0855 or Shewana3_0856

12. hydrogen-sulfide:acceptor oxidoreductase, EC 1.8.99.1
   3 H2O + hydrogen sulfide + an oxidized electron acceptor ⇌ 6 H(+) + AH2 + HSO(3)(-)  (intracellular)
   Genes: Shewana3_0855 or Shewana3_0856

13. Succinyl-CoA:L-homoserine O-succinyltransferase, EC 2.3.1.46
   CoA + O-succinyl-L-homoserinate(1-) ⇌ L-homoserine zwitterion + succinyl-CoA(5-)  (intracellular)
   Genes: Shewana3_2772